Glycogen biosynthesis in Novosphingobium umbonatum

Class: Glycan biosynthesis. Proteins placed by automatic annotation (unreviewed entries).

Member: glucose-1-phosphate adenylyltransferase (EC 2.7.7.27). Genes: glgC (EOE18_08295, A0A3S2VTF9)
  alpha-D-glucose 1-phosphate + ATP + H(+) = ADP-alpha-D-glucose + diphosphate [RHEA:12120]
Member: starch synthase (EC 2.4.1.21). Genes: glgA (EOE18_08300, A0A437N5V0)
  [(1->4)-alpha-D-glucosyl](n) + ADP-alpha-D-glucose = [(1->4)-alpha-D-glucosyl](n+1) + ADP + H(+) [RHEA:18189]
Other members. Genes: glgB (EOE18_08290, A0A3S2Y9A6)
